L-ascorbate biosynthesis in Lupinus angustifolius

Class: Cofactor biosynthesis. Proteins placed by automatic annotation (unreviewed entries).

Member: L-gulonolactone oxidase (EC 1.1.3.8). Genes: TanjilG_20926 (A0A1J7HDQ1), TanjilG_29246 (A0A1J7IF26), TanjilG_24497 (A0A394D7V6), TanjilG_24496 (A0A394DGL9), TanjilG_03155 (A0A4P1RD30), TanjilG_03156 (A0A4P1RDG1)
  L-gulono-1,4-lactone + O2 = L-ascorbate + H2O2 + H(+) [RHEA:32363]
